AGORA2 Bacteroides thetaiotaomicron ERR2221312: Drug metabolism
Organism: Bacteroides thetaiotaomicron ERR2221312
7 reactions.

reaction | equation | compartment | EC | gene rule | PMID
Beta-glucuronidase, heparin degradation, periplasmatic | H2O + Heparan sulfate degradation product 12 → D-glucuronate + Heparan sulfate degradation product 13 | periplasm | - | - | -
Heparin Lyase I, extracellular, periplasmatic | 2 H2O + heparan sulfate proteoglycan → Glucosamine 2,6-sulfate + 2 H+ + Heparan sulfate degradation product 1 + Heparan sulfate degradation product 2 | periplasm | - | - | -
H+/K+ Gastric/Non-Gastric P-ATPase And ABC ATPase, periplasmatic | ATP [cytosol] + H2O [cytosol] + potassium [periplasm] → ADP [cytosol] + H+ [periplasm] + potassium [cytosol] + phosphate [cytosol] | several | 3.6.3.10, 3.6.3.12 | - | -
Beta-2-1 fructan degradation, extracellular, periplasmatic | 2 H2O + Kestose (2 fru, 1 glc inulin-type fructo-oligosaccharide) → 2 D-Fructose + D-glucose | periplasm | - | - | -
Beta-2-1 fructan degradation, extracellular, periplasmatic | 4 H2O + Kestopentaose (4 fru, 1 glc inulin-type fructo-oligosaccharide) → 4 D-Fructose + D-glucose | periplasm | - | - | -
Beta-2-1 fructan degradation, extracellular, periplasmatic | 3 H2O + Kestotetraose (3 fru, 1 glc inulin-type fructo-oligosaccharide) → 3 D-Fructose + D-glucose | periplasm | - | - | -
Alpha-mannan degradation, extracellular, periplasmatic | 139 H2O + Alpha-mannan, yeast, has a MW of about 25000 (PMID: 5461381), equals ~ 140 mannose units. ID according to iMM904 → 140 D-Mannose | periplasm | - | - | -